A KEGG organism pathway
Organism: Ectopseudomonas khazarica (Prokaryotes > Bacteria > other Gammaproteobacteria > Ectopseudomonas)
The steps and any description are KEGG's general ones. This genome's genes are matched to them by orthology.
Only part of this genome's gene assignments is listed here.

Reaction sequence 1
Step 1: L-Serine <=> O-Acetyl-L-serine. L-Serine + Acetyl-CoA <=> O-Acetyl-L-serine + CoA (R00586, EC 2.3.1.30). Catalysed by serine O-acetyltransferase: cysE (JLK41_19270).
Step 2: O-Acetyl-L-serine + Hydrogen sulfide => L-Cysteine. O-Acetyl-L-serine + Hydrogen sulfide <=> L-Cysteine + Acetate (R00897, EC 2.5.1.47). Catalysed by cysteine synthase: cysK (JLK41_09695).

Reaction sequence 2 (genes listed for only part of it)
Step 1: L-Aspartate => 4-Phospho-L-aspartate. ATP + L-Aspartate <=> ADP + 4-Phospho-L-aspartate (R00480, EC 2.7.2.4). Catalysed by aspartate kinase: JLK41_08680.
Step 2: 4-Phospho-L-aspartate => L-Aspartate 4-semialdehyde. L-Aspartate 4-semialdehyde + Orthophosphate + NADP+ <=> 4-Phospho-L-aspartate + NADPH + H+ (R02291, EC 1.2.1.11). Catalysed by aspartate-semialdehyde dehydrogenase: asd (JLK41_10210).
Step 3: L-Aspartate 4-semialdehyde <=> L-Homoserine. L-Homoserine + NAD+ <=> L-Aspartate 4-semialdehyde + NADH + H+ (R01773, EC 1.1.1.3). Catalysed by homoserine dehydrogenase: JLK41_18840. Alternatively: L-Homoserine + NADP+ <=> L-Aspartate 4-semialdehyde + NADPH + H+ (R01775, EC 1.1.1.3). Catalysed by homoserine dehydrogenase: JLK41_18840.
Step 4: L-Homoserine <=> O-Succinyl-L-homoserine. Succinyl-CoA + L-Homoserine <=> CoA + O-Succinyl-L-homoserine (R01777, EC 2.3.1.46). Catalysed by homoserine O-acetyltransferase/O-succinyltransferase: JLK41_22685.
Step 5: O-Succinyl-L-homoserine => L-Cystathionine. Reaction R03260.
Step 6: From the product of step 3: L-Homoserine => O-Phospho-L-homoserine. Reaction R01771.
Step 7: O-Phospho-L-homoserine => L-Cystathionine. Reaction R13363.
Step 8: L-Cystathionine => L-Homocysteine. Reaction R01286.
Step 9: L-Homocysteine => L-Methionine. 5-Methyltetrahydrofolate + L-Homocysteine <=> Tetrahydrofolate + L-Methionine (R00946, EC 2.1.1.13). Catalysed by 5-methyltetrahydrofolate--homocysteine methyltransferase: metH (JLK41_13520). Alternatively: 5-Methyltetrahydropteroyltri-L-glutamate + L-Homocysteine <=> Tetrahydropteroyltri-L-glutamate + L-Methionine (R04405, EC 2.1.1.14). Catalysed by 5-methyltetrahydropteroyltriglutamate--homocysteine methyltransferase: metE (JLK41_16550).

Reaction sequence 3 (genes listed for only part of it)
Step 1: L-Methionine => S-Adenosyl-L-methionine. Orthophosphate + Diphosphate + S-Adenosyl-L-methionine <=> ATP + L-Methionine + H2O (R00177, EC 2.5.1.6). Catalysed by S-adenosylmethionine synthetase: JLK41_02065.
Step 2: S-Adenosyl-L-methionine => S-Adenosyl-L-homocysteine. S-Adenosyl-L-methionine + DNA cytosine <=> S-Adenosyl-L-homocysteine + 5-Methylcytosine in DNA (R04858, EC 2.1.1.37). Catalysed by DNA (cytosine-5)-methyltransferase 1: dcm (JLK41_12205).
Step 3: S-Adenosyl-L-homocysteine => L-Homocysteine. S-Adenosyl-L-homocysteine + H2O <=> Adenosine + L-Homocysteine (R00192, EC 3.13.2.1). Catalysed by adenosylhomocysteinase: JLK41_02040.
Step 4: L-Serine + L-Homocysteine => L-Cystathionine. Reaction R01290.

Further reactions
5'-Methylthioadenosine => S-Methyl-5-thio-D-ribose 1-phosphate. 5'-Methylthioadenosine + Orthophosphate <=> Adenine + S-Methyl-5-thio-D-ribose 1-phosphate (R01402, EC 2.4.2.28). Catalysed by purine-nucleoside/S-methyl-5'-thioadenosine phosphorylase / adenosine deaminase: pgeF (JLK41_05100).
S-Methyl-5-thio-D-ribose 1-phosphate <=> S-Methyl-5-thio-D-ribulose 1-phosphate (R04420, EC 5.3.1.23). Catalysed by methylthioribose-1-phosphate isomerase: mtnA (JLK41_10020).
1,2-Dihydroxy-5-(methylthio)pent-1-en-3-one => 4-Methylthio-2-oxobutanoic acid. 1,2-Dihydroxy-5-(methylthio)pent-1-en-3-one + Oxygen <=> 4-Methylthio-2-oxobutanoic acid + Formate (R07364, EC 1.13.11.54). Catalysed by 1,2-dihydroxy-3-keto-5-methylthiopentene dioxygenase: JLK41_15725.
4-Methylthio-2-oxobutanoic acid => L-Methionine. 4-Methylthio-2-oxobutanoic acid + L-Glutamate <=> L-Methionine + 2-Oxoglutarate (R07396, EC 2.6.1.57). Catalysed by aromatic-amino-acid transaminase: JLK41_10085.
5'-Methylthioadenosine => 5'-S-Methyl-5'-thioinosine. 5'-Methylthioadenosine + H2O <=> 5'-S-Methyl-5'-thioinosine + Ammonia (R09660, EC 3.5.4.31). Catalysed by 5-methylthioadenosine/S-adenosylhomocysteine deaminase: JLK41_10015.
5'-S-Methyl-5'-thioinosine => S-Methyl-5-thio-D-ribose 1-phosphate. 5'-S-Methyl-5'-thioinosine + Orthophosphate <=> Hypoxanthine + S-Methyl-5-thio-D-ribose 1-phosphate (R09668, EC 2.4.2.44). Catalysed by 5'-methylthioinosine phosphorylase: JLK41_08210.
1,2-Dihydroxy-5-(methylthio)pent-1-en-3-one => 3-(Methylthio)propanoate. 1,2-Dihydroxy-5-(methylthio)pent-1-en-3-one + Oxygen <=> 3-(Methylthio)propanoate + Formate + CO (R07363, EC 1.13.11.53). Catalysed by 1,2-dihydroxy-3-keto-5-methylthiopentene dioxygenase: JLK41_15725.
S-Inosyl-L-homocysteine => S-Adenosyl-L-homocysteine. S-Adenosyl-L-homocysteine + H2O <=> S-Inosyl-L-homocysteine + Ammonia (R00193, EC 3.5.4.28). Catalysed by 5-methylthioadenosine/S-adenosylhomocysteine deaminase: JLK41_10015.
L-Homoserine => O-Acetyl-L-homoserine. Acetyl-CoA + L-Homoserine <=> CoA + O-Acetyl-L-homoserine (R01776, EC 2.3.1.31). Catalysed by homoserine O-acetyltransferase/O-succinyltransferase: JLK41_22685.
2-Oxobutanoate <=> (S)-2-Aminobutanoate. (S)-2-Aminobutanoate + 2-Oxoglutarate <=> 2-Oxobutanoate + L-Glutamate (R10991, EC 2.6.1.42). Catalysed by branched-chain amino acid aminotransferase: JLK41_02785.
(S)-2-Aminobutanoate => gamma-L-Glutamyl-L-2-aminobutyrate. ATP + L-Glutamate + (S)-2-Aminobutanoate <=> ADP + Orthophosphate + gamma-L-Glutamyl-L-2-aminobutyrate (R10993, EC 6.3.2.2). Catalysed by glutamate---cysteine ligase: JLK41_01730.
3-Sulfino-L-alanine => 3-Sulfinylpyruvate. 3-Sulfino-L-alanine + 2-Oxoglutarate <=> 3-Sulfinylpyruvate + L-Glutamate (R02619, EC 2.6.1.1). Catalysed by aspartate aminotransferase: JLK41_17715.
Mercaptopyruvate => Pyruvate. Mercaptopyruvate + Thioredoxin <=> Hydrogen sulfide + Pyruvate + Thioredoxin disulfide (R03105, EC 2.8.1.2). Catalysed by thiosulfate/3-mercaptopyruvate sulfurtransferase: JLK41_03175, JLK41_09570.
L-Cysteine <=> Mercaptopyruvate. L-Cysteine + 2-Oxoglutarate <=> Mercaptopyruvate + Glutamate (R00896, EC 2.6.1.1). Catalysed by aspartate aminotransferase: JLK41_17715.
L-Cysteate <=> 3-Sulfopyruvate. L-Cysteate + 2-Oxoglutarate <=> 3-Sulfopyruvate + L-Glutamate (R02433, EC 2.6.1.1). Catalysed by aspartate aminotransferase: JLK41_17715.
L-Serine => Dehydroalanine. L-Serine <=> Dehydroalanine + H2O (R00590, EC 4.3.1.17). Catalysed by L-serine dehydratase: JLK41_24965.
O-Phospho-L-serine <=> 3-Phosphonooxypyruvate. O-Phospho-L-serine + 2-Oxoglutarate <=> 3-Phosphonooxypyruvate + L-Glutamate (R04173, EC 2.6.1.52). Catalysed by phosphoserine aminotransferase: serC (JLK41_10030).
3-Phosphonooxypyruvate <=> 3-Phospho-D-glycerate. 3-Phospho-D-glycerate + NAD+ <=> 3-Phosphonooxypyruvate + NADH + H+ (R01513, EC 1.1.1.95). Catalysed by D-3-phosphoglycerate dehydrogenase / 2-oxoglutarate reductase: serA (JLK41_23235).
O-Phospho-L-serine => L-Cysteine. O-Phospho-L-serine + Hydrogen sulfide <=> L-Cysteine + Orthophosphate (R07274, EC 2.5.1.47). Catalysed by cysteine synthase: cysK.
1-Aminocyclopropane-1-carboxylate => 2-Oxobutanoate. 1-Aminocyclopropane-1-carboxylate + H2O <=> 2-Oxobutanoate + Ammonia (R00997, EC 3.5.99.7). Catalysed by 1-aminocyclopropane-1-carboxylate deaminase: JLK41_16815.
O-Acetyl-L-serine => S-Sulfo-L-cysteine. O-Acetyl-L-serine + Thiosulfate <=> S-Sulfo-L-cysteine + Acetate (R03132, EC 2.5.1.144). Catalysed by S-sulfo-L-cysteine synthase (O-acetyl-L-serine-dependent): cysM (JLK41_09390).
L-Methionine S-oxide => L-Methionine. L-Methionine + Thioredoxin disulfide + H2O <=> L-Methionine S-oxide + Thioredoxin (R02025, EC 1.8.4.14). Catalysed by L-methionine (R)-S-oxide reductase: JLK41_15585.

The pathway described above: Cysteine and methionine metabolism - Ectopseudomonas khazarica
KEGG pathway pkh00270
Class: Metabolism > Amino acid metabolism

Cysteine and methionine are sulfur-containing amino acids. Cysteine is synthesized from serine through different pathways in different organism groups. In bacteria and plants, cysteine is converted from serine (via acetylserine) by transfer of hydrogen sulfide. In animals, methionine-derived homocysteine is used as sulfur source and its condensation product with serine (cystathionine) is converted to cysteine. Cysteine is metabolized to pyruvate in multiple routes. Methionine is an essential amino acid, which animals cannot synthesize. In bacteria and plants, methionine is synthesized from aspartate. S-Adenosylmethionine (SAM), synthesized from methionine and ATP, is a methyl group donor in many important transfer reactions including DNA methylation for regulation of gene expression. SAM may also be used to regenerate methionine in the methionine salvage pathway.

Modules complete in this genome
Cysteine biosynthesis, serine => cysteine (M00021)
